Organism: Oryza sativa ssp. japonica
Source: MapMan bin assignment (PLAZA 5.0)

Genes assigned to this bin (1):
- LOC4339518 (serine/threonine-protein kinase STN7, chloroplastic)

MapMan bin: Photosynthesis > photophosphorylation > photosystem II > photosynthetic acclimation > regulatory phosphorylation > protein kinase (STN7)
Identifier: 1.1.1.5.1.1
Parent bin: Photosynthesis > photophosphorylation > photosystem II > photosynthetic acclimation > regulatory phosphorylation
